Organism: Streptococcus salivarius K12. Proteins placed by automatic annotation (unreviewed entries).

Sub-pathway: UMP from uracil
Step 1 of 1: uracil phosphoribosyltransferase (EC 2.4.2.9). Genes: upp (RSSL_00229, J7SI96)
  UMP + diphosphate = 5-phospho-alpha-D-ribose 1-diphosphate + uracil [RHEA:13017]

Sub-pathway: UMP from uridine
Step 1 of 1: uridine/cytidine kinase (EC 2.7.1.48). Genes: udk (RSSL_02010, J7TR79)
  cytidine + ATP = CMP + ADP + H(+) [RHEA:24674]
  uridine + ATP = UMP + ADP + H(+) [RHEA:16825]

Pathway: UMP biosynthesis via salvage pathway (pyrimidine metabolism) in Streptococcus salivarius K12.
